Lipoic acid metabolism in Rickettsia africae (strain ESF-5)
Subsystem of Path2Models BMID000000141157, a genome-scale metabolic model of Rickettsia africae (strain ESF-5). It holds 4 reactions and 2 genes.
The model assigns no subsystems; reactions are grouped by the KEGG pathway of their KEGG reaction, so a group may be only a fragment of its pathway. Arrows are two-way because the pipeline did not curate directions.

reaction | equation | compartment | EC | gene rule | PMID
MNXR60506_i: protein N6-(octanoyl)lysine:sulfur sulfurtransferase | 2 5'-deoxyadenosine + 2 L-methionine zwitterion + a [lipoyl-carrier protein] N6-lipoyl-L-lysine <-> 2 S-adenosyl-L-methionine + Protein N6-(octanoyl)lysine + 2 a sulfur acceptor | intracellular | 2.8.1.8 | RAF_ORF1043 | -
MNXR48828_i: octanoyl-[acp]:protein N6-octanoyltransferase | apoprotein + octanoyl-[acyl-carrier protein] <-> Protein N6-(octanoyl)lysine + holo-[acyl-carrier protein] | intracellular | 2.3.1.181 | RAF_ORF1243 | -
MNXR60508_i: lipoyl-[acp]:protein N6-lipoyltransferase | holo-[acyl-carrier protein] + a [lipoyl-carrier protein] N6-lipoyl-L-lysine <-> Lipoyl-[acp] + apoprotein | intracellular | 2.3.1.181 | RAF_ORF1243 | -
MNXR60507_i: octanoyl-[acp]:sulfur sulfurtransferase | 2 5'-deoxyadenosine + 2 L-methionine zwitterion + Lipoyl-[acp] <-> 2 S-adenosyl-L-methionine + 2 a sulfur acceptor + octanoyl-[acyl-carrier protein] | intracellular | 2.8.1.8 | RAF_ORF1043 | -

Genes: RAF_ORF1043, RAF_ORF1243